Biosynthesis of enediyne antibiotics - Novosphingobium pentaromativorans
KEGG pathway npn01059
Organism: Novosphingobium pentaromativorans (Prokaryotes > Bacteria > Alphaproteobacteria > Novosphingobium)
Derived from the reference map by orthology, which does not show that the pathway is active here.
Class: Metabolism > Metabolism of terpenoids and polyketides

Enediyne natural products are potent antitumor antibiotics produced by a variety of Actinomycetes. Enediyne has a unique structure consisting of three building blocks: aromatic, sugar and enediyne core. The enediyne core contains two acetylenic groups conjugated to a double bond in a 9- or 10-membered ring, and it is synthesized by an iterative type I polyketide synthase and other tailoring proteins. The 10-membered enediyne such as calicheamicin also contains an allylic trisulfide group, which acts as a trigger for diradical formation. This diagram shows the biosynthesis of C-1027, maduropeptin, neocarzinostatin, kedarcidin and calicheamicin. Some aromatic moieties are synthesized via iterative type I polyketide synthases, and others are derived from chorismate and aromatic amino acids such as tyrosine and azatyrosine. Finally, the aromatic and sugar building blocks are attached to the enediyne core by acyltransferases, condensation enzymes and glucosyltransferases.

## Genes
- JI59_17310: epoxide hydrolase [K21159]
